Organism: Lactuca sativa

Inferred computationally, by protein orthology, from the curated rice pathway; names of forms and residue numbers follow that pathway's proteins.

Steps (the source gives no order; links and order are inferred where one step's product is used by another):

Step 1: (1->4)-beta-D-glucan + UDP-xyl -> GXGG xyloglucan + UDP
Inputs: (1->4)-beta-D-glucan + UDP-Xyl
Outputs: GXGG xyloglucan + UDP
Compartment: Golgi lumen
Where:
  UDP-Xyl = UDP-alpha-D-xylose(2-)
  GXGG xyloglucan = GXGG xylogulcan
Followed by: step 2

Step 2: UDP-xyl + GXGG xyloglucan -> XXXG xyloglucan + UDP
Inputs: 2 UDP-Xyl + GXGG xyloglucan
Outputs: XXXG xyloglucan + 2 H+ + 2 UDP
Compartment: Golgi lumen
Catalyst: Xyloglucan Xylosyl transferase, xyloglucan 6-xylosyltransferase activity (EC 2.4.2.39)
Where:
  XXXG xyloglucan = XXXG xylogulcan
  Xyloglucan Xylosyl transferase = any of Homologues of Xyloglucan Xylosyl transferase (LOC_Os02g49140), gene-LSAT_4X109141
  Homologues of Xyloglucan Xylosyl transferase (LOC_Os02g49140) = any of gene-LSAT_4X160661, gene-LSAT_4X160580, gene-LSAT_3X45101
Followed by: step 3

Step 3: XXXG xyloglucan + UDP-Gal -> XXLG xyloglucan + UDP
Inputs: XXXG xyloglucan + UDP-Gal
Outputs: XXLG xyloglucan + UDP
Compartment: Golgi lumen
Catalyst: Homologues of Xyloglucan galactosyl transferase (LOC_Os03g05110), hexosyltransferase activity (EC 2.4.1)
Where:
  UDP-Gal = UDP-alpha-D-galactose(2-)
  XXLG xyloglucan = XXLG xylogulcan
  Homologues of Xyloglucan galactosyl transferase (LOC_Os03g05110) = any of gene-LSAT_9X11581, gene-LSAT_5X181120, gene-LSAT_9X11561

Step 4: XLLG xyloglucan + GDP-fuc -> XLFG xyloglucan + GDP
Inputs: XLLG xyloglucan + GDP-Fuc
Outputs: XLFG xyloglucan + GDP + H+
Compartment: Golgi lumen
Catalyst: alpha-1,2-fucosyltransferase, 3-galactosyl-N-acetylglucosaminide 4-alpha-L-fucosyltransferase activity (EC 2.4.1.65)
Where:
  XLLG xyloglucan = XLLG xylogulcan
  GDP-Fuc = GDP-beta-L-fucose(2-)
  XLFG xyloglucan = XLFG xylogulcan
  alpha-1,2-fucosyltransferase = any of gene-LSAT_4X109621, Homologues of Xyloglucan galactosyl transferase (LOC_Os03g05110)

Members (8): gene-LSAT_3X45101, gene-LSAT_4X109141, gene-LSAT_4X109621, gene-LSAT_4X160580, gene-LSAT_4X160661, gene-LSAT_5X181120, gene-LSAT_9X11561, gene-LSAT_9X11581

Name of the pathway: Xyloglucan biosynthesis
Plant Reactome R-LSA-5655101; GO: xyloglucan biosynthetic process (GO:0009969)

Parent pathway: Carbohydrate metabolism